# Aminoacyl-tRNA biosynthesis - Borrelia turcica
KEGG pathway btur00970
Organism: Borrelia turcica (Prokaryotes > Bacteria > Spirochaetota > Borrelia)
Projected from a reference pathway through KEGG orthologs, so not all of it need apply to this organism.
Class: Genetic Information Processing > Translation

Reactions
L-Asparaginyl-tRNA(Asn) => L-Aspartyl-tRNA(Asn). L-Asparaginyl-tRNA(Asn) + L-Glutamate + Orthophosphate + ADP <=> L-Aspartyl-tRNA(Asn) + L-Glutamine + ATP + H2O (R04212, EC 6.3.5.6). Catalysed by aspartyl-tRNA(Asn)/glutamyl-tRNA(Gln) amidotransferase subunit A: DB313_01755; aspartyl-tRNA(Asn)/glutamyl-tRNA(Gln) amidotransferase subunit C: DB313_01760.
Glutaminyl-tRNA => L-Glutamyl-tRNA(Gln). Glutaminyl-tRNA + L-Glutamate + Orthophosphate + ADP <=> L-Glutamyl-tRNA(Gln) + L-Glutamine + ATP + H2O (R03905, EC 6.3.5.7). Catalysed by aspartyl-tRNA(Asn)/glutamyl-tRNA(Gln) amidotransferase subunit A: DB313_01755; aspartyl-tRNA(Asn)/glutamyl-tRNA(Gln) amidotransferase subunit C: DB313_01760.
L-Glutamate => L-Glutamyl-tRNA(Glu). tRNA(Glu) + L-Glutamate + ATP <=> L-Glutamyl-tRNA(Glu) + Diphosphate + AMP (R05578, EC 6.1.1.17). Catalysed by glutamyl-tRNA synthetase: DB313_01895.

Other genes on the map
DB313_02215: tRNA-Ala [K14218]
DB313_02410: tRNA-Arg [K14219]
DB313_03180: tRNA-Arg [K14219]
DB313_03905: tRNA-Arg [K14219]
DB313_03280: tRNA-Asn [K14220]
DB313_03310: tRNA-Asp [K14221]
DB313_01010: tRNA-Cys [K14222]
DB313_04120: tRNA-Gln [K14223]
DB313_00250: tRNA-Gly [K14225]
DB313_03190: tRNA-Gly [K14225]
DB313_03175: tRNA-His [K14226]
DB313_02200: tRNA-Ile [K14227]
DB313_01290: tRNA-Leu [K14228]
DB313_02990: tRNA-Leu [K14228]
DB313_03185: tRNA-Leu [K14228]
DB313_03980: tRNA-Leu [K14228]
DB313_02795: tRNA-Lys [K14229]
DB313_02800: tRNA-Lys [K14229]
DB313_01090: tRNA-Met [K14230]
DB313_03220: tRNA-Met [K14230]
DB313_03250: tRNA-Met [K14230]
DB313_01040: tRNA-Phe [K14231]
DB313_03900: tRNA-Pro [K14232]
DB313_02395: tRNA-Ser [K14233]
DB313_02400: tRNA-Ser [K14233]
DB313_02415: tRNA-Ser [K14233]
DB313_02025: tRNA-Thr [K14234]
DB313_03705: tRNA-Thr [K14234]
DB313_02015: tRNA-Trp [K14235]
DB313_03710: tRNA-Tyr [K14236]
DB313_03605: tRNA-Val [K14237]
DB313_01750: Asp-tRNA(Asn)/Glu-tRNA(Gln) amidotransferase GatCAB subunit
